One subsystem of EMBL GEMs Pseudooceanicola nitratireducens DSM 29619, a genome-scale metabolic model of Pseudooceanicola nitratireducens DSM 29619: 19 reactions and 19 genes.
The model file names no subsystems; reactions are grouped by the subsystem or pathway that their identifiers have in BiGG, VMH, KEGG or MetaCyc, so a group may be only a fragment of its pathway.

reaction | equation | compartment | EC | gene rule | PMID
3-hydroxyisobutyryl-CoA hydrolase | H2O + (S)-3-Hydroxyisobutyryl-CoA => CoA + H+ + 3-Hydroxy-2-methylpropanoate | cytosol | 3.1.2.4 | WP_093446929.1 | -
3-hydroxyisobutyrate dehydrogenase | NAD+ + 3-Hydroxy-2-methylpropanoate => H+ + NADH + (S)-Methylmalonate semialdehyde | cytosol | 1.1.1.35 | WP_093447999.1 | -
Acetolactate synthase | H+ + 2 Pyruvate => (S)-2-Acetolactate + CO2 | cytosol | 2.2.1.6 | ilvN and WP_093448317.1 | -
Ketol-acid reductoisomerase (2,3-dihydroxy-3-methylbutanoate) | (R)-2,3-Dihydroxy-3-methylbutanoate + NADP+ <=> (S)-2-Acetolactate + H+ + NADPH | cytosol | 1.1.1.86 | ilvC | -
Acyl CoA dehydrogenase  isobutyryl CoA | O2 + 2 Isobutyryl-CoA => 2 H2O + 2 2-Methylprop-2-enoyl-CoA | cytosol | 1.3.99.2 | WP_093445901.1 | -
Dihydroxy-acid dehydratase (2,3-dihydroxy-3-methylbutanoate) | (R)-2,3-Dihydroxy-3-methylbutanoate => 3-Methyl-2-oxobutanoate + H2O | cytosol | 4.2.1.9 | ilvD or WP_093454864.1 | -
2-isopropylmalate synthase | 3-Methyl-2-oxobutanoate + Acetyl-CoA + H2O => 3-Carboxy-3-hydroxy-4-methylpentanoate + CoA + H+ | cytosol | 2.3.3.13 | HF934_RS05520 or WP_093453229.1 | -
2-isopropylmalate hydratase | 2-Isopropylmaleate + H2O <=> 3-Carboxy-3-hydroxy-4-methylpentanoate | cytosol | 4.2.1.33 | leuC or (leuC and WP_093445846.1) | -
Valine transaminase | 2-Oxoglutarate + L-Valine <=> 3-Methyl-2-oxobutanoate + L-Glutamate | cytosol | 2.6.1.6 | WP_093449131.1 or HF934_RS01640 or WP_093452984.1 | -
Isoleucine transaminase | 2-Oxoglutarate + L-Isoleucine <=> (S)-3-Methyl-2-oxopentanoate + L-Glutamate | cytosol | 2.6.1.42 | HF934_RS01640 or WP_093452984.1 | -
Leucine transaminase | 2-Oxoglutarate + L-Leucine <=> 4-Methyl-2-oxopentanoate + L-Glutamate | cytosol | 2.6.1.67 | WP_093449131.1 or HF934_RS01640 | -
Leucine transaminase (irreversible) | 4-Methyl-2-oxopentanoate + L-Glutamate => 2-Oxoglutarate + L-Leucine | cytosol | 2.6.1.67 | HF934_RS01640 or WP_093452984.1 | -
3-isopropylmalate dehydrogenase | 3-Carboxy-2-hydroxy-4-methylpentanoate + NAD+ => 3-Carboxy-4-methyl-2-oxopentanoate + H+ + NADH | cytosol | 1.1.1.85 | leuB | -
2-Oxo-4-methyl-3-carboxypentanoate decarboxylation | 3-Carboxy-4-methyl-2-oxopentanoate + H+ => 4-Methyl-2-oxopentanoate + CO2 | cytosol | 1.1.1.85 | none (spontaneous) | -
3-isopropylmalate dehydratase | 3-Carboxy-2-hydroxy-4-methylpentanoate <=> 2-Isopropylmaleate + H2O | cytosol | 4.2.1.33 | leuC or (leuC and WP_093445846.1) | -
L-threonine deaminase | L-Threonine => 2-Oxobutanoate + Ammonium | cytosol | 4.3.1.19 | WP_093446099.1 or WP_093449148.1 or WP_093455017.1 | -
2-aceto-2-hydroxybutanoate synthase | 2-Oxobutanoate + H+ + Pyruvate => (S)-2-Aceto-2-hydroxybutanoate + CO2 | cytosol | 2.2.1.6 | ilvN and WP_093448317.1 | -
Ketol-acid reductoisomerase (2-Acetolactate) | (S)-2-Aceto-2-hydroxybutanoate + H+ + NADPH <=> (R)-2,3-Dihydroxy-3-methylpentanoate + NADP+ | cytosol | 1.1.1.86 | ilvC | -
Dihydroxy-acid dehydratase (2,3-dihydroxy-3-methylpentanoate) | (R)-2,3-Dihydroxy-3-methylpentanoate => (S)-3-Methyl-2-oxopentanoate + H2O | cytosol | 4.2.1.9 | ilvD or WP_093454864.1 | -

Subsystem: Valine, leucine, and isoleucine metabolism